Lipoprotein biosynthesis (signal peptide cleavage) in Neptunomonas japonica JAMM 1380

Class: Protein modification. Proteins placed by automatic annotation (unreviewed entries).

Other members. Genes: lspA (NEJAP_3368, A0A7R6SXA4)
